RNA processing > organelle machinery > RNA modification > C-to-U RNA editing > PPR-type RNA editing factor activities > RNA editing factor (MEF10)
Quercus lobata, MapMan bin assignment (PLAZA 5.0)

Identifier: 16.11.3.3.4.8
Parent bin: RNA processing > organelle machinery > RNA modification > C-to-U RNA editing > PPR-type RNA editing factor activities

Genes assigned to this bin (1):
- QL07p038624
